Organism: Homo sapiens
Evidence: text mining, prediction, high-throughput screens or automatic expansion of pathway diagrams; not curated as such by hand

Text-mined or predicted regulation:
Transcription factors without a cited paper, each regulates transcription of [this gene product]: CEBPA, CTCF, ESR1, PRDM14, TFAP2C [PAZAR, DoRothEA confidence D]

Intercellular roles and location: ecm, ecm regulator, extracellular, intracellular, secreted, secreted peptidase inhibitor

Target: CST1
Identifier: P01037
Protein name: Cystatin-SN